L-threonine degradation via oxydo-reductase pathway in Agrobacterium albertimagni AOL15

Class: Amino-acid degradation. Proteins placed by automatic annotation (unreviewed entries).

Sub-pathway: glycine from L-threonine
Step 2 of 2: glycine C-acetyltransferase (EC 2.3.1.29). Genes: kbl (QWE_05433, K2QY72)
  glycine + acetyl-CoA = (2S)-2-amino-3-oxobutanoate + CoA [RHEA:20736]
